indole-3-acetate biosynthesis I

Organism: Zea mays CML52
Source: MaizeGDB_E2P2_CML52 E2P2 pathway table (computationally predicted pathway/genome database)

Steps:
1. L-tryptophan + pyruvate <=> L-alanine + (indol-3-yl)pyruvate (EC 2.6.1.99; RXN-10139)
   enzyme: L-tryptophan--pyruvate aminotransferase, encoded by Zm00019ab118460, Zm00019ab324830
2. (indol-3-yl)pyruvate + NADPH + dioxygen + H+ => (indol-3-yl)acetate + CO2 + NADP+ + H2O (EC 1.14.13.168; RXNDQC-2)
   enzyme: indole-3-pyruvate monooxygenase, encoded by Zm00019ab005270, Zm00019ab030070, Zm00019ab030830, Zm00019ab030840, Zm00019ab086580, Zm00019ab093840, Zm00019ab095020, Zm00019ab115860, Zm00019ab129300, Zm00019ab149290, Zm00019ab159150, Zm00019ab159160, Zm00019ab159170, Zm00019ab254560, Zm00019ab293890, Zm00019ab320750, Zm00019ab349470, Zm00019ab382740, Zm00019ab395690, Zm00019ab406070, Zm00019ab424070, Zm00019ab432810, Zm00019ab432820

Genes (25): Zm00019ab118460, Zm00019ab324830, Zm00019ab005270, Zm00019ab030070, Zm00019ab030830, Zm00019ab030840, Zm00019ab086580, Zm00019ab093840, Zm00019ab095020, Zm00019ab115860, Zm00019ab129300, Zm00019ab149290, Zm00019ab159150, Zm00019ab159160, Zm00019ab159170, Zm00019ab254560, Zm00019ab293890, Zm00019ab320750, Zm00019ab349470, Zm00019ab382740, Zm00019ab395690, Zm00019ab406070, Zm00019ab424070, Zm00019ab432810, Zm00019ab432820

Identifier: PWYDQC-4
Synonyms: auxin biosynthesis; IPA auxin biosynthesis; IAA biosynthesis I; indole-3-acetic acid biosynthesis I
Pathway class: Auxin Biosynthesis
Evidence in the reference record: computational

Summary (from the reference record of this pathway):
The phytohormone family of auxins regulates many plant biological processes including cell division, elongation, differentiation, root initiation, tropic responses, flowering, fruit ripening, and senescence [PMID 15749753]. Indole-3-acetic acid (IAA) is the most abundant natural plant auxin. This is the main tryptophan-dependent pathway for auxin biosynthesis in Arabidopsis thaliana and most likely other plants as well [PMID 22025724, 22155950]. Prior to the work of [PMID 22025724], each of the 2 reactions in this pathway were believed to participate in separate tryptophan-dependent pathways for auxin synthesis, one involving indole-3-pyruvate (IPA) and one involving a tryptamine intermediate (see indole-3-acetate biosynthesis II for a diagram that integrates the various pathway that have been suggested for IAA biosynthesis). However, it has now been shown that both enzymes participate in a simple pathway that generates indole-3-acetate from L-tryptophan in two steps [PMID 22025724]. Studies of Arabidopsis mutants indicate that indole acetaldehyde, previously considered an intermediate in the conversion of IPA to IAA, is not formed [PMID 22025724]. The pathway has been confirmed in several ways, including expression of the Arabidopsis YUC2 protein in E coli [PMID 22025724]. Mutations in the orthologous maize genes spi1 and vt2 greatly reduce auxin levels and have severe phenotypes, indicating that this pathway is important in maize as well [PMID 18799737, 21335375]. Double spi1/vt2 mutants have the same reduction in auxin levels as the vt2 single mutant, supporting the conclusion that these genes function in the same pathway [PMID 21335375].
